Citrate cycle (TCA cycle) - Phragmites australis (common reed)
KEGG pathway paua00020
Organism: Phragmites australis (common reed) (Eukaryotes > Plants > Monocots > Grass family)
The steps and any description are KEGG's general ones. This genome's genes are matched to them by orthology.
Class: Metabolism > Carbohydrate metabolism

Citrate cycle, second carbon oxidation, 2-oxoglutarate => oxaloacetate (module M00011, complete in this genome)
1) 2-Oxoglutarate + Enzyme N6-(lipoyl)lysine => [Dihydrolipoyllysine-residue succinyltransferase] S-succinyldihydrolipoyllysine. 2-Oxoglutarate + Thiamin diphosphate <=> 3-Carboxy-1-hydroxypropyl-ThPP + CO2 (R00621, EC 1.2.4.2). Catalysed by 2-oxoglutarate dehydrogenase E1 component: 133888288, 133893466, 133924098. Then: 3-Carboxy-1-hydroxypropyl-ThPP + Enzyme N6-(lipoyl)lysine <=> [Dihydrolipoyllysine-residue succinyltransferase] S-succinyldihydrolipoyllysine + Thiamin diphosphate (R03316, EC 1.2.4.2). Catalysed by 2-oxoglutarate dehydrogenase E1 component: 133888288, 133893466, 133924098. Alternatively: 2-Oxoglutarate + Enzyme N6-(lipoyl)lysine <=> [Dihydrolipoyllysine-residue succinyltransferase] S-succinyldihydrolipoyllysine + CO2 (R01700, EC 1.2.4.2). Catalysed by 2-oxoglutarate dehydrogenase E1 component: 133888288, 133893466, 133924098.
2) [Dihydrolipoyllysine-residue succinyltransferase] S-succinyldihydrolipoyllysine <=> Succinyl-CoA + Enzyme N6-(dihydrolipoyl)lysine. Succinyl-CoA + Enzyme N6-(dihydrolipoyl)lysine <=> CoA + [Dihydrolipoyllysine-residue succinyltransferase] S-succinyldihydrolipoyllysine (R02570, EC 2.3.1.61). Catalysed by 2-oxoglutarate dehydrogenase E2 component (dihydrolipoamide succinyltransferase): 133888012, 133922089, 133924108.
3) Enzyme N6-(dihydrolipoyl)lysine <=> Enzyme N6-(lipoyl)lysine. Enzyme N6-(dihydrolipoyl)lysine + NAD+ <=> Enzyme N6-(lipoyl)lysine + NADH + H+ (R07618, EC 1.8.1.4). Catalysed by dihydrolipoyl dehydrogenase: 133885771, 133900788, 133900902, 133911446, 133911664, 133928489, 133928500.
4) Succinyl-CoA <=> Succinate. GTP + Succinate + CoA <=> GDP + Orthophosphate + Succinyl-CoA (R00432, EC 6.2.1.4). Catalysed by succinyl-CoA synthetase alpha subunit: 133890968, 133893278; succinyl-CoA synthetase beta subunit: 133919341, 133921749. Alternatively: ITP + Succinate + CoA <=> IDP + Orthophosphate + Succinyl-CoA (R00727, EC 6.2.1.4). Catalysed by succinyl-CoA synthetase alpha subunit: 133890968, 133893278; succinyl-CoA synthetase beta subunit: 133919341, 133921749.
5) Succinate <=> Fumarate. Quinone + Succinate <=> Hydroquinone + Fumarate (R02164, EC 1.3.5.1). Catalysed by succinate dehydrogenase (ubiquinone) flavoprotein subunit: 133890585, 133892665; succinate dehydrogenase (ubiquinone) iron-sulfur subunit: 133895407, 133899540, 133902302; succinate dehydrogenase (ubiquinone) cytochrome b560 subunit: 133893459, 133923878.
6) Fumarate <=> (S)-Malate. (S)-Malate <=> Fumarate + H2O (R01082, EC 4.2.1.2). Catalysed by fumarate hydratase, class II: 133912473, 133916140.
7) (S)-Malate <=> Oxaloacetate. (S)-Malate + NAD+ <=> Oxaloacetate + NADH + H+ (R00342, EC 1.1.1.37). Catalysed by malate dehydrogenase: 133903006, 133907287, 133928061; malate dehydrogenase: 133884899, 133893145, 133895433, 133898503, 133904766, 133908379, 133913423, 133915359, 133929459.

Citrate cycle, first carbon oxidation, oxaloacetate => 2-oxoglutarate (module M00010, complete in this genome)
1) Oxaloacetate + Acetyl-CoA <=> Citrate. Citrate + CoA <=> Acetyl-CoA + H2O + Oxaloacetate (R00351, EC 2.3.3.1). Catalysed by citrate synthase: 133918549, 133922367, 133922479.
2) Citrate <=> Isocitrate. Citrate <=> cis-Aconitate + H2O (R01325, EC 4.2.1.3). Catalysed by aconitate hydratase: 133888031, 133896343, 133898336, 133899195, 133911536, 133916961. Then: Isocitrate <=> cis-Aconitate + H2O (R01900, EC 4.2.1.3). Catalysed by aconitate hydratase: 133888031, 133896343, 133898336, 133899195, 133911536, 133916961. Alternatively: Citrate <=> Isocitrate (R01324, EC 4.2.1.3). Catalysed by aconitate hydratase: 133888031, 133896343, 133898336, 133899195, 133911536, 133916961.
3) Isocitrate => 2-Oxoglutarate. Isocitrate + NADP+ <=> Oxalosuccinate + NADPH + H+ (R01899, EC 1.1.1.42). Catalysed by isocitrate dehydrogenase: 133884889, 133888509, 133906297, 133908392, 133916956, 133924554. Then: Oxalosuccinate <=> 2-Oxoglutarate + CO2 (R00268, EC 1.1.1.42). Catalysed by isocitrate dehydrogenase: 133884889, 133888509, 133906297, 133908392, 133916956, 133924554. Alternatively: Isocitrate + NADP+ <=> 2-Oxoglutarate + CO2 + NADPH + H+ (R00267, EC 1.1.1.42). Catalysed by isocitrate dehydrogenase: 133884889, 133888509, 133906297, 133908392, 133916956, 133924554. Alternatively: Isocitrate + NAD+ <=> 2-Oxoglutarate + CO2 + NADH + H+ (R00709, EC 1.1.1.41). Catalysed by isocitrate dehydrogenase (NAD+): 133888811, 133899485, 133910006, 133919213, 133921845, 133924425.

Pyruvate oxidation, pyruvate => acetyl-CoA (module M00307, complete in this genome)
1) Pyruvate + Thiamin diphosphate => 2-(alpha-Hydroxyethyl)thiamine diphosphate. Pyruvate + Thiamin diphosphate <=> 2-(alpha-Hydroxyethyl)thiamine diphosphate + CO2 (R00014, EC 1.2.4.1). Catalysed by pyruvate dehydrogenase E1 component subunit alpha: 133888531, 133919758, 133921279, 133923868, 133930532; pyruvate dehydrogenase E1 component subunit beta: 133896175, 133897241, 133898885, 133901325, 133904892, 133912945, 133915806.
2) 2-(alpha-Hydroxyethyl)thiamine diphosphate + Enzyme N6-(lipoyl)lysine <=> [Dihydrolipoyllysine-residue acetyltransferase] S-acetyldihydrolipoyllysine + Thiamin diphosphate (R03270, EC 1.2.4.1). Catalysed by pyruvate dehydrogenase E1 component subunit alpha: 133888531, 133919758, 133921279, 133923868, 133930532; pyruvate dehydrogenase E1 component subunit beta: 133896175, 133897241, 133898885, 133901325, 133904892, 133912945, 133915806.
3) [Dihydrolipoyllysine-residue acetyltransferase] S-acetyldihydrolipoyllysine <=> Acetyl-CoA + Enzyme N6-(dihydrolipoyl)lysine. Acetyl-CoA + Enzyme N6-(dihydrolipoyl)lysine <=> CoA + [Dihydrolipoyllysine-residue acetyltransferase] S-acetyldihydrolipoyllysine (R02569, EC 2.3.1.12). Catalysed by pyruvate dehydrogenase E2 component (dihydrolipoyllysine-residue acetyltransferase): 133895731, 133897809, 133899722, 133904994, 133906747, 133913593, 133915204, 133918186, 133922869.
  Alternative to steps 1-3: Pyruvate => Acetyl-CoA. Pyruvate + CoA + NAD+ <=> Acetyl-CoA + CO2 + NADH + H+ (R00209, EC 1.2.1.104). Catalysed by pyruvate dehydrogenase E1 component subunit alpha: 133888531, 133919758, 133921279, 133923868, 133930532; pyruvate dehydrogenase E1 component subunit beta: 133896175, 133897241, 133898885, 133901325, 133904892, 133912945, 133915806; dihydrolipoyl dehydrogenase: 133885771, 133900788, 133900902, 133911446, 133911664, 133928489, 133928500; pyruvate dehydrogenase E2 component (dihydrolipoyllysine-residue acetyltransferase): 133895731, 133897809, 133899722, 133904994, 133906747, 133913593, 133915204, 133918186, 133922869.
4) Enzyme N6-(dihydrolipoyl)lysine <=> Enzyme N6-(lipoyl)lysine. Reaction R07618 (133885771, 133900788, 133900902, 133911446, 133911664, 133928489, 133928500), as in step 3 of module M00011.

Further reactions
  Acetyl-CoA + Oxaloacetate <=> Citrate. ATP + Citrate + CoA <=> ADP + Orthophosphate + Acetyl-CoA + Oxaloacetate (R00352, EC 2.3.3.8). Catalysed by ATP citrate (pro-S)-lyase: 133886880, 133900179, 133905100, 133905840, 133910812.
  Oxaloacetate => Phosphoenolpyruvate. ATP + Oxaloacetate <=> ADP + Phosphoenolpyruvate + CO2 (R00341, EC 4.1.1.49). Catalysed by phosphoenolpyruvate carboxykinase (ATP): 133912082, 133916492.

Modules complete in this genome
  Citrate cycle, first carbon oxidation, oxaloacetate => 2-oxoglutarate (M00010)
  Citrate cycle, second carbon oxidation, 2-oxoglutarate => oxaloacetate (M00011)
  Gluconeogenesis, oxaloacetate => fructose-6P (M00003)
  Pyruvate oxidation, pyruvate => acetyl-CoA (M00307)
